Pathway: Nitrogen metabolism - Sutcliffiella cohnii
KEGG pathway bcoh00910
Organism: Sutcliffiella cohnii (Prokaryotes > Bacteria > Bacilli > Sutcliffiella)
Genes are placed on KEGG's reference pathway by orthology. The organism may not use every step.
Only part of this genome's gene assignments is listed here.
Class: Metabolism > Energy metabolism

Reactions:
Ammonia => L-Glutamine. ATP + L-Glutamate + Ammonia <=> ADP + Orthophosphate + L-Glutamine (R00253, EC 6.3.1.2). Catalysed by glutamine synthetase: BC6307_12165.
L-Glutamate <=> Ammonia. L-Glutamate + NAD+ + H2O <=> 2-Oxoglutarate + Ammonia + NADH + H+ (R00243, EC 1.4.1.2). Catalysed by glutamate dehydrogenase: BC6307_13760.
L-Glutamate <=> Ammonia. L-Glutamate + NADP+ + H2O <=> 2-Oxoglutarate + Ammonia + NADPH + H+ (R00248, EC 1.4.1.13, 1.4.1.4). Catalysed by glutamate dehydrogenase (NADP+): BC6307_05740; glutamate synthase (NADPH) large chain: BC6307_02775.
L-Glutamine => L-Glutamate. 2 L-Glutamate + NADP+ <=> L-Glutamine + 2-Oxoglutarate + NADPH + H+ (R00114, EC 1.4.1.13). Catalysed by glutamate synthase (NADPH) large chain: BC6307_02775.
CO2 => HCO3-. HCO3- + H+ <=> CO2 + H2O (R10092, EC 4.2.1.1). Catalysed by carbonic anhydrase: BC6307_01560, BC6307_10190.
